Alteromonas sp. KC3

Carbohydrate-active enzymes of this genome, by CAZy family (locus or protein name [GenBank protein]).
Taxonomy ID: 2795688
Lineage: cellular organisms; Bacteria; Pseudomonadati; Pseudomonadota; Gammaproteobacteria; Alteromonadales; Alteromonadaceae; Alteromonas/Salinimonas group; Alteromonas; unclassified Alteromonas
Glycoside Hydrolases (GH) in 49 proteins; GlycosylTransferases (GT) in 48 proteins; Polysaccharide Lyases (PL) in 5 proteins; Carbohydrate Esterases (CE) in 4 proteins; Carbohydrate-Binding Modules (CBM) in 13 proteins

GH1
  KUC3_39520 [BCO21095.1]
  KUC3_36660 [BCO20809.1]
GH2
  KUC3_02480 (LacZ) [BCO17391.1]
GH3
  KUC3_15970 (NagZ) [BCO18740.1]
  KUC3_36640 (CelD) [BCO20807.1]
  KUC3_04510 [BCO17594.1]
GH8
  KUC3_33060 [BCO20449.1]
GH13
  KUC3_18570 [BCO19000.1]
  KUC3_20740 [BCO19217.1]
  KUC3_25710 [BCO19714.1]
  KUC3_20730 (SusA) [BCO19216.1]
  KUC3_20710 (CgT) [BCO19214.1]
  KUC3_23210 [BCO19464.1]
  KUC3_35860 [BCO20729.1]
  KUC3_11510 (MalL) [BCO18294.1]
GH16
  KUC3_16760 (DagA) [BCO18819.1]
  KUC3_25160 [BCO19659.1]
  KUC3_36600 [BCO20803.1]
  KUC3_25170 [BCO19660.1]
GH20
  KUC3_29190 (HexB) [BCO20062.1]
GH23
  KUC3_09610 (MltF) [BCO18104.1]
  KUC3_05150 [BCO17658.1]
GH23+CBM50+CBM50+CBM50
  KUC3_24550 [BCO19598.1]
GH31
  KUC3_38220 [BCO20965.1]
  KUC3_36560 [BCO20799.1]
GH36
  KUC3_02230 [BCO17366.1]
GH37
  KUC3_02680 (TreA) [BCO17411.1]
GH50
  KUC3_16790 [BCO18822.1]
  KUC3_16960 [BCO18839.1]
  KUC3_16690 [BCO18812.1]
GH73
  KUC3_09850 (FlgJ) [BCO18128.1]
GH77
  KUC3_23960 (MalQ) [BCO19539.1]
GH82
  KUC3_25220 [BCO19665.1]
GH97
  KUC3_28240 (SusB) [BCO19967.1]
GH103
  KUC3_25580 [BCO19701.1]
  KUC3_03340 [BCO17477.1]
GH117
  KUC3_17000 [BCO18843.1]
GH127
  KUC3_25280 [BCO19671.1]
GH167
  KUC3_25370 [BCO19680.1]
GH186
  KUC3_38480 (Opgg1) [BCO20991.1]
GHnc
  KUC3_19460 [BCO19089.1]
  KUC3_11420 [BCO18285.1]
  KUC3_17340 [BCO18877.1]
  KUC3_21900 (RlpA) [BCO19333.1]
GT1
  KUC3_32140 (CpsF) (fragment) [BCO20357.1]
  KUC3_32130 (fragment) [BCO20356.1]
  KUC3_01760 [BCO17319.1]
GT2
  KUC3_09180 (RfbF) [BCO18061.1]
  KUC3_32150 [BCO20358.1]
  KUC3_31110 [BCO20254.1]
  KUC3_27970 [BCO19940.1]
  KUC3_38470 [BCO20990.1]
  KUC3_09170 [BCO18060.1]
  KUC3_15880 [BCO18731.1]
  KUC3_33880 [BCO20531.1]
  KUC3_10050 [BCO18148.1]
  KUC3_33080 (BcsA) [BCO20451.1]
  KUC3_06940 [BCO17837.1]
GT2+GT4
  KUC3_33970 [BCO20540.1]
  KUC3_33990 [BCO20542.1]
GT4
  KUC3_15790 [BCO18722.1]
  KUC3_15870 [BCO18730.1]
  KUC3_34080 [BCO20551.1]
  KUC3_27950 [BCO19938.1]
  KUC3_15810 [BCO18724.1]
  KUC3_27780 [BCO19921.1]
  KUC3_34000 [BCO20543.1]
  KUC3_27870 [BCO19930.1]
  KUC3_15830 (WcaL) [BCO18726.1]
  KUC3_32160 [BCO20359.1]
  KUC3_03210 [BCO17464.1]
GT4+GT4
  KUC3_34070 [BCO20550.1]
GT5
  KUC3_02510 (GlgA) [BCO17394.1]
GT9
  KUC3_03220 (fragment) [BCO17465.1]
  KUC3_00570 (WaaC) [BCO17200.1]
GT19
  KUC3_09510 (LpxB) [BCO18094.1]
GT25
  KUC3_21210 [BCO19264.1]
GT28
  KUC3_29730 (MurG) [BCO20116.1]
GT30
  KUC3_03230 [BCO17466.1]
GT35
  KUC3_14850 [BCO18628.1]
GT51
  KUC3_03750 [BCO17518.1]
  KUC3_03350 (MrcB) [BCO17478.1]
GT81
  KUC3_18580 [BCO19001.1]
GT119
  KUC3_29740 (FtsW) [BCO20117.1]
  KUC3_21890 (MrdB) [BCO19332.1]
GT121
  KUC3_27930 [BCO19936.1]
GTnc
  KUC3_27830 [BCO19926.1]
  KUC3_24100 [BCO19553.1]
  KUC3_16160 [BCO18759.1]
  KUC3_10120 (RkpO) [BCO18155.1]
PL6
  KUC3_08810 [BCO18024.1]
  KUC3_08720 [BCO18015.1]
PL7
  KUC3_08820 [BCO18025.1]
PL17
  KUC3_08730 [BCO18016.1]
CE4
  KUC3_15390 [BCO18682.1]
CE9
  KUC3_29160 (Naga_2) [BCO20059.1]
  KUC3_08200 (Naga_1) [BCO17963.1]
CE11
  KUC3_29670 (LpxC) (fragment) [BCO20110.1]
CBM32+PL7
  KUC3_08790 [BCO18022.1]
CBM41+CBM48+GH13
  KUC3_20790 [BCO19222.1]
  KUC3_08320 [BCO17975.1]
CBM48+GH13
  KUC3_23950 (GlgB) [BCO19538.1]
  KUC3_23940 (Glgx-2) [BCO19537.1]
CBM50
  KUC3_36180 (AmiB) [BCO20761.1]
  KUC3_00220 [BCO17165.1]
  KUC3_05240 [BCO17667.1]
CBM57+GH16
  KUC3_31840 [BCO20327.1]
CBMnc
  KUC3_38140 [BCO20957.1]